Itprip
Organism: Rattus norvegicus (translated from human by orthology)
Evidence: text mining, prediction, high-throughput screens or automatic expansion of pathway diagrams; not curated as such by hand
Identifier: A0A096MJ54

Text-mined or predicted regulation:
Transcription factors without a cited paper, each regulates transcription of Itprip: A0A8I5ZMQ8, Foxa1, Foxp1, Gata2, Tfap2c [PAZAR, DoRothEA confidence D]; Ets1 [ARACNe-GTEx, PAZAR, DoRothEA confidence D]; Fos [ENCODE-proximal, PAZAR, DoRothEA confidence D]; Foxp2 [ReMap, DoRothEA confidence D]; Jun [ENCODE-proximal]; Tcf7l2 [HOCOMOCO, ReMap, DoRothEA confidence C]